Organism: Zoysia japonica ssp. nagirizaki
Source: MapMan bin assignment (PLAZA 5.0)

Component NOC2 (2):
Zjn_sc00088.1.g00570.1.sm.mkhc, Zjn_sc00092.1.g01190.1.sm.mkhc

Component NOC3 (1):
Zjn_sc00103.1.g00740.1.sm.mkhc

MapMan bin: Protein biosynthesis > ribosome biogenesis > large ribosomal subunit (LSU) > LSU processome > pre-60S ribosomal subunit nuclear export > NOC export complexes
Identifier: 17.1.2.2.2.1
Parent bin: Protein biosynthesis > ribosome biogenesis > large ribosomal subunit (LSU) > LSU processome > pre-60S ribosomal subunit nuclear export
Child terms with annotated genes: Protein biosynthesis > ribosome biogenesis > large ribosomal subunit (LSU) > LSU processome > pre-60S ribosomal subunit nuclear export > NOC export complexes > component NOC2 (2); Protein biosynthesis > ribosome biogenesis > large ribosomal subunit (LSU) > LSU processome > pre-60S ribosomal subunit nuclear export > NOC export complexes > component NOC3 (1)
